UDP-N-acetyl-alpha-D-glucosamine biosynthesis in Paenibacillus thalictri

Class: Nucleotide-sugar biosynthesis. Proteins placed by automatic annotation (unreviewed entries).

Sub-pathway: UDP-N-acetyl-alpha-D-glucosamine from N-acetyl-alpha-D-glucosamine 1-phosphate
Step 1 of 1: UDP-N-acetylglucosamine diphosphorylase (EC 2.7.7.23); glucosamine-1-phosphate N-acetyltransferase (EC 2.3.1.157). Genes: glmU (EYB31_37250, A0A4Q9DES9)
  N-acetyl-alpha-D-glucosamine 1-phosphate + UTP + H(+) = UDP-N-acetyl-alpha-D-glucosamine + diphosphate [RHEA:13509]
  alpha-D-glucosamine 1-phosphate + acetyl-CoA = N-acetyl-alpha-D-glucosamine 1-phosphate + CoA + H(+) [RHEA:13725]
